A KEGG organism pathway
Organism: Candidatus Saccharimonas aalborgensis (Prokaryotes > Bacteria > Bacteria incertae sedis > Saccharimonas)
Genes are placed on KEGG's reference pathway by orthology. The organism may not use every step.

Reactions:
Daidzin => Daidzein. Daidzin + H2O <=> Daidzein + beta-D-Glucose (R13051, EC 3.2.1.21). Catalysed by beta-glucosidase: L336_0805.
Genistin => Genistein. Genistin + H2O <=> Genistein + beta-D-Glucose (R13052, EC 3.2.1.21). Catalysed by beta-glucosidase: L336_0805.
Isoquercitrin => Quercetin. Isoquercitrin + H2O <=> Quercetin + beta-D-Glucose (R13065, EC 3.2.1.21). Catalysed by beta-glucosidase: L336_0805.
Naringenin 7-O-beta-D-glucoside => Naringenin. Naringenin 7-O-beta-D-glucoside + H2O <=> Naringenin + beta-D-Glucose (R13081, EC 3.2.1.21). Catalysed by beta-glucosidase: L336_0805.

This pathway is Degradation of flavonoids - Candidatus Saccharimonas aalborgensis.
KEGG pathway saal00946
Class: Metabolism > Biosynthesis of other secondary metabolites

Flavonoids are polyphenolic compounds with the C6-C3-C6 skeleton structure. Natural flavonoids, including their O-glycoside and C-glycoside forms, are synthesized as plant secondary metabolites and thus ubiquitously found in foods of plant origin. Because of the potential health benefits of dietary flavonoids, there has been much interest in characterizing the involvement of gut microbiome and identifying key metabolites and their interactions. For example, equol metabolized from soy products is known to have estrogenic activity.
